A KEGG organism pathway
Organism: Marilutibacter maris (Prokaryotes > Bacteria > other Gammaproteobacteria > Marilutibacter)
Genes are placed on KEGG's reference pathway by orthology. The organism may not use every step.

Reactions:
* Trinitrotoluene => 4-Hydroxylamino-2,6-dinitrotoluene. Trinitrotoluene + 2 NADPH + 2 H+ <=> 4-Hydroxylamino-2,6-dinitrotoluene + 2 NADP+ + H2O (R08014, EC 1.-.-.-). Catalysed by N-ethylmaleimide reductase: C9I47_2371.
* Trinitrotoluene => 4-Hydroxylamino-2,6-dinitrotoluene. Trinitrotoluene + 2 NADH + 2 H+ <=> 4-Hydroxylamino-2,6-dinitrotoluene + 2 NAD+ + H2O (R08017, EC 1.-.-.-). Catalysed by N-ethylmaleimide reductase: C9I47_2371.
* Trinitrotoluene => 2-Hydroxylamino-4,6-dinitrotoluene. Trinitrotoluene + 2 NADH + 2 H+ <=> 2-Hydroxylamino-4,6-dinitrotoluene + 2 NAD+ + H2O (R08042, EC 1.-.-.-). Catalysed by N-ethylmaleimide reductase: C9I47_2371.

Name of this pathway: Nitrotoluene degradation - Marilutibacter maris
KEGG pathway lmb00633
Class: Metabolism > Xenobiotics biodegradation and metabolism
